Gut microbiome atlas model msp_0705: Drug metabolism - other enzymes
Organism: unclassified Lachnoclostridium (metagenomic species pangenome msp_0705)
11 reactions.
The model file names no subsystems; reactions are grouped by the subsystem or pathway that their identifiers have in BiGG, VMH, KEGG or MetaCyc, so a group may be only a fragment of its pathway.

- NH3 + Doxifluridine → H2O + H+ + 5'-Deoxy-5-fluorocytidine in the cytosol. 5'-deoxy-5-fluorocytidine aminohydrolase (EC 3.5.4.5), no gene assigned.
- H2O + 5-Fluorodihydrouracil → H+ + 2-Fluoro-3-ureidopropionic acid in the cytosol. 5,6-dihydro-5-fluorouracil amidohydrolase (EC 3.5.2.2), no gene assigned.
- Ribose 1-phosphate + 5-FU ⇌ Phosphate + H+ + 5-Fluorouridine in the cytosol. 5-fluorouridine:phosphate alpha-D-ribosyltransferase (EC 2.4.2.3), no gene assigned.
- ATP + 5-Fluorouridine ⇌ ADP + 5-Fluorouridine monophosphate in the cytosol. ATP:5-fluorouridine 5'-phosphotransferase (EC 2.7.1.48), no gene assigned.
- PRPP + 5-FU → PPi + 5-Fluorouridine monophosphate in the cytosol. 5-fluorouridine monophosphate:diphosphate (EC 2.4.2.10), no gene assigned.
- PRPP + Mercaptopurine ⇌ PPi + 6-Thioinosine 5'-monophosphate in the cytosol. 6-thioinosine 5'-monophosphate:diphosphate (EC 2.4.2.8), no gene assigned.
- H2O + NAD + 6-Thioinosine 5'-monophosphate ⇌ NADH + H+ + 6-Thioxanthine 5'-monophosphate in the cytosol. 6-thioinosine 5'-monophosphate:NAD+ oxidoreductase (EC 1.1.1.205), no gene assigned.
- PRPP + 6-Methylmercaptopurine → PPi + 6-Methylthioinosine-5'-monophosphate in the cytosol. 6-methylthiopurine 5'-monophosphate ribonucleotide:diphosphate (EC 2.4.2.8), no gene assigned.
- PRPP + Thioguanine ⇌ PPi + 6-Thioguanosine monophosphate in the cytosol. 6-thioguanosine monophosphate:diphosphate (EC 2.4.2.8), no gene assigned.
- PPi + AMP + L-Glutamate + H+ + 6-Thioguanosine monophosphate → H2O + ATP + L-Glutamine + 6-Thioxanthine 5'-monophosphate in the cytosol. 6-thioxanthine 5'-monophosphate:L-glutamine amido-ligase (EC 6.3.5.2), no gene assigned.
- H2O + SN-38G → Glucuronate + SN-38 in the cytosol. SN38 glucuronide glucuronosohydrolase (EC 3.2.1.31), no gene assigned.